A KEGG organism pathway
Organism: Glycine max (soybean) (Eukaryotes > Plants > Eudicots > Pea family)
Derived from the reference map by orthology, which does not show that the pathway is active here.

Reactions:
GDP-L-fucose + [Protein]-L-serine <=> GDP + G13052 (R09295, EC 2.4.1.221). Catalysed by peptide-O-fucosyltransferase: 100776069, 548046.
UDP-N-acetyl-D-glucosamine + [Protein]-L-serine <=> UDP + G12573 (R09304, EC 2.4.1.255). Catalysed by protein O-GlcNAc transferase: SPY1 (100776844), 100779014, 100785784, 100798815, 100806661, 100807843.

Other genes on the map:
100776740: peptidyl serine alpha-galactosyltransferase [K20781; EC 2.4.1.-]
100783769: peptidyl serine alpha-galactosyltransferase isoform X1 [K20781; EC 2.4.1.-]
100779442: hydroxyproline O-arabinosyltransferase PLENTY-like isoform X1 [K20782; EC 2.4.2.58]
100783788: uncharacterized protein LOC100783788 [K20782; EC 2.4.2.58]
100786003: hydroxyproline O-arabinosyltransferase PLENTY isoform X1 [K20782; EC 2.4.2.58]
100787652: hydroxyproline O-arabinosyltransferase RDN2 [K20782; EC 2.4.2.58]
100805374: hydroxyproline O-arabinosyltransferase PLENTY [K20782; EC 2.4.2.58]
100812050: uncharacterized protein LOC100812050 [K20782; EC 2.4.2.58]
100813136: hydroxyproline O-arabinosyltransferase 1 [K20782; EC 2.4.2.58]
100820233: uncharacterized protein LOC100820233 precursor [K20782; EC 2.4.2.58]
100802215: arabinosyltransferase RRA2 [K20783; EC 2.4.2.-]
100804189: arabinosyltransferase RRA2 [K20783; EC 2.4.2.-]
100804935: arabinosyltransferase RRA3 [K20783; EC 2.4.2.-]
100776463: arabinosyltransferase XEG113 isoform X1 [K20784; EC 2.4.2.-]
100780346: arabinosyltransferase XEG113 [K20784; EC 2.4.2.-]
100789338: arabinosyltransferase XEG113 [K20784; EC 2.4.2.-]
100819032: arabinosyltransferase XEG113 [K20784; EC 2.4.2.-]

This pathway is Other types of O-glycan biosynthesis - Glycine max (soybean).
KEGG pathway gmx00514
Class: Metabolism > Glycan biosynthesis and metabolism

O-linked glycosylation is the attachment of monosaccharides to the hydroxyl groups of amino acids, mostly serine and threonine, and is found in eukaryotes, archaea and bacteria. O-glycans exhibit diverse types of modifications where the innermost monosaccharide is N-acetylgalactosamine (map00512), mannose in mammals (map00515), and others (this map) including N-acetylglucosamine, fucose, glucose, galactose, mannose in yeast and arabinose in plants.
